DTTP biosynthesis in Trichoderma virens Gv29-8

Class: Pyrimidine metabolism. Proteins placed by automatic annotation (unreviewed entries).

Member: thymidylate synthase (EC 2.1.1.45). Genes: TRIVIDRAFT_54832 (G9MIP2)
  dUMP + (6R)-5,10-methylene-5,6,7,8-tetrahydrofolate = 7,8-dihydrofolate + dTMP [RHEA:12104]
